Organism: Halobacteroides halobius DSM 5150. Proteins placed by automatic annotation (unreviewed entries).

Member: purine-nucleoside phosphorylase (EC 2.4.2.1). Genes: Halha_0582 (L0K6A4)
  a purine 2'-deoxy-D-ribonucleoside + phosphate = a purine nucleobase + 2-deoxy-alpha-D-ribose 1-phosphate [RHEA:36431]

Pathway: purine nucleoside salvage (purine metabolism) in Halobacteroides halobius DSM 5150.
